# Fluorobenzoate degradation - Azoarcus olearius BH72
KEGG pathway azo00364
Organism: Azoarcus olearius BH72 (Prokaryotes > Bacteria > Betaproteobacteria > Azoarcus)
The steps and any description are KEGG's general ones. This genome's genes are matched to them by orthology.
Class: Metabolism > Xenobiotics biodegradation and metabolism

Reactions:
* 2-Fluorobenzoate => 2-Fluorocyclohexadiene-cis,cis-1,2-diol-1-carboxylate. 2-Fluorobenzoate + NADH + H+ + Oxygen <=> 2-Fluorocyclohexadiene-cis,cis-1,2-diol-1-carboxylate + NAD+ (R08100, EC 1.14.12.10). Catalysed by benzoate/toluate 1,2-dioxygenase reductase component: oxoR (azo1960).
* 2-Fluorobenzoate => 6-Fluorocyclohexadiene-cis,cis-1,2-diol-1-carboxylate. 2-Fluorobenzoate + NADH + H+ + Oxygen <=> 6-Fluorocyclohexadiene-cis,cis-1,2-diol-1-carboxylate + NAD+ (R08101, EC 1.14.12.10). Catalysed by benzoate/toluate 1,2-dioxygenase reductase component: oxoR.
* 5-Fluoromuconolactone => 2-Maleylacetate. 5-Fluoromuconolactone + H2O <=> 2-Maleylacetate + Hydrofluoric acid (R08120, EC 3.1.1.45). Catalysed by carboxymethylenebutenolidase: dlhH (azo2647), azo2340.
* 4-Fluoromuconolactone => 2-Maleylacetate. 4-Fluoromuconolactone + H2O <=> 2-Maleylacetate + Hydrofluoric acid (R08121, EC 3.1.1.45). Catalysed by carboxymethylenebutenolidase: dlhH, azo2340.
* 3-Fluorobenzoate => 3-Fluorocyclohexadiene-cis,cis-1,2-diol-1-carboxylate. 3-Fluorobenzoate + NADH + Oxygen + H+ <=> 3-Fluorocyclohexadiene-cis,cis-1,2-diol-1-carboxylate + NAD+ (R08108, EC 1.14.12.10). Catalysed by benzoate/toluate 1,2-dioxygenase reductase component: oxoR.
* 3-Fluorobenzoate => 5-Fluorocyclohexadiene-cis,cis-1,2-diol-1-carboxylate. 3-Fluorobenzoate + NADH + H+ + Oxygen <=> 5-Fluorocyclohexadiene-cis,cis-1,2-diol-1-carboxylate + NAD+ (R08109, EC 1.14.12.10). Catalysed by benzoate/toluate 1,2-dioxygenase reductase component: oxoR.
* 4-Fluorobenzoate => 4-Fluorocyclohexadiene-cis,cis-1,2-diol-1-carboxylate. 4-Fluorobenzoate + NADH + H+ + Oxygen <=> 4-Fluorocyclohexadiene-cis,cis-1,2-diol-1-carboxylate + NAD+ (R08110, EC 1.14.12.10). Catalysed by benzoate/toluate 1,2-dioxygenase reductase component: oxoR.
